UDP-alpha-D-glucuronate biosynthesis in Blastococcus tunisiensis

Class: Nucleotide-sugar biosynthesis. Proteins placed by automatic annotation (unreviewed entries).

Sub-pathway: UDP-alpha-D-glucuronate from UDP-alpha-D-glucose
Step 1 of 1: UDP-glucose 6-dehydrogenase (EC 1.1.1.22). Genes: SAMN05216574_115126 (A0A1I2JBQ7)
  UDP-alpha-D-glucose + 2 NAD(+) + H2O = UDP-alpha-D-glucuronate + 2 NADH + 3 H(+) [RHEA:23596]
